Vesicle trafficking > post-Golgi trafficking > vesicle tethering > RAB-GTPase activities > B-class RAB GTPase
Arabidopsis thaliana, MapMan bin assignment (PLAZA 5.0)

Identifier: 22.3.4.1.2
Parent bin: Vesicle trafficking > post-Golgi trafficking > vesicle tethering > RAB-GTPase activities

Genes assigned to this bin (3):
- GB2 (GTP-binding 2)
- RABB1a (RAB GTPase homolog B1A)
- RABB1C (RAB GTPase homolog B1C)
